Organism: Photorhabdus hindustanensis. Proteins placed by automatic annotation (unreviewed entries).

Sub-pathway: L-glutamate 5-semialdehyde from L-glutamate
Step 1 of 2: glutamate 5-kinase (EC 2.7.2.11). Genes: proB (C6H66_16685, A0A2S8PYI2)
  L-glutamate + ATP = L-glutamyl 5-phosphate + ADP [RHEA:14877]
Step 2 of 2: glutamate-5-semialdehyde dehydrogenase (EC 1.2.1.41). Genes: proA (C6H66_16690, A0A2S8PYE7)
  L-glutamate 5-semialdehyde + phosphate + NADP(+) = L-glutamyl 5-phosphate + NADPH + H(+) [RHEA:19541]

Sub-pathway: L-proline from L-glutamate 5-semialdehyde
Step 1 of 1: pyrroline-5-carboxylate reductase (EC 1.5.1.2). Genes: proC (C6H66_16375, A0A2S8PY94)
  L-proline + NAD(+) = (S)-1-pyrroline-5-carboxylate + NADH + 2 H(+) [RHEA:14105]
  L-proline + NADP(+) = (S)-1-pyrroline-5-carboxylate + NADPH + 2 H(+) [RHEA:14109]

Pathway: L-proline biosynthesis (amino-acid biosynthesis) in Photorhabdus hindustanensis.
